Oribacterium_sp._NK2B42_[OrispNK2B42_FD]-draft (thh32/MiMiC2): peptidoglycan maturation (meso-diaminopimelate containing)
Organism: Oribacterium sp. NK2B42
5 reactions and 1 gene.

reaction | equation | compartment | EC | gene rule | PMID
rxn08892_c0: murein D,D-carboxypeptidase (murein5p5p) (periplasm) | H2O + two linked disacharide pentapeptide murein units (uncrosslinked, middle of chain) ⇌ D-Alanine + two linked disacharide pentapeptide and tetrapeptide murein units (uncrosslinked, middle of chain) | cytosol | 3.4.16.4 | scaffold00009_6668_4518 | -
rxn08890_c0: murein D,D-carboxypeptidase (murein5px4p) (periplasm) | D-Alanine + two disacharide linked murein units, tetrapeptide corsslinked tetrapeptide (A2pm->D-ala) (middle of chain) → H2O + two disacharide linked murein units, pentapeptide crosslinked tetrapeptide (A2pm->D-ala) (middle of chain) | cytosol | 3.4.16.4 | scaffold00009_6668_4518 | -
rxn08891_c0: murein D,D-carboxypeptidase (murein5px4px4p) (periplasm) | D-Alanine + three disacharide linked murein units (tetrapeptide crosslinked tetrapeptide (A2pm->D-ala) & tetrapeptide corsslinked tetrapeptide (A2pm->D-ala)) (middle of chain) → H2O + three disacharide linked murein units (pentapeptide crosslinked tetrapeptide (A2pm->D-ala) tetrapeptide corsslinked tetrapeptide (A2pm->D-ala)) (middle of chain) | cytosol | 3.4.16.4 | scaffold00009_6668_4518 | -
rxn08893_c0: murein D,D-carboxypeptidase (murein5p4p) (periplasm) | H2O + two linked disacharide pentapeptide and tetrapeptide murein units (uncrosslinked, middle of chain) ⇌ D-Alanine + two linked disacharide tetrapeptide murein units (uncrosslinked, middle of chain) | cytosol | 3.4.16.4 | scaffold00009_6668_4518 | -
rxn08894_c0: murein D,D-carboxypeptidase (murein5p3p) (periplasm) | H2O + two linked disacharide pentapeptide and tripeptide murein units (uncrosslinked, middle of chain) ⇌ D-Alanine + two linked disacharide tetrapeptide and tripeptide murein units (uncrosslinked, middle of chain) | cytosol | 3.4.16.4 | scaffold00009_6668_4518 | -